# Cationic antimicrobial peptide (CAMP) resistance - Rugosibacter aromaticivorans
KEGG pathway rbu01503
Organism: Rugosibacter aromaticivorans (Prokaryotes > Bacteria > Betaproteobacteria > Rugosibacter)
Genes are placed on KEGG's reference pathway by orthology. The organism may not use every step.
Class: Human Diseases > Drug resistance: antimicrobial

[Interactions and regulation (reference wiring, genes placed by orthology)]
Key: -> activation, -| inhibition, => induced expression, =| repressed expression, --- binding, -+- dissociation, ..> indirect effect, -/- lost interaction, ... state change.
PG1C_01940 [acrA]/PG1C_08620 [acrA] --- PG1C_08625 [acrB]
the complex of PG1C_01940 [acrA]/PG1C_08620 [acrA] + PG1C_08625 [acrB] --- PG1C_13115 [tolC]
PG1C_06640 [lpxA] -> KDO2-lipid A

[Genes]
PG1C_02075: hypothetical protein [K12973; EC 2.3.1.251]
PG1C_11815: UDP-4-amino-4-deoxy-L-arabinose-oxoglutarate aminotransferase [K10012; EC 2.4.2.53]
PG1C_11800: chitin deacetylase [K13014; EC 3.5.1.-]
PG1C_13530: N-acetylmuramoyl-L-alanine amidase [K01448; EC 3.5.1.28]
PG1C_05890: hypothetical protein [K19236]
PG1C_07645: protease Do [K04771; EC 3.4.21.107]
PG1C_03680: hypothetical protein [K03673; EC 1.8.4.15]
PG1C_05525: potassium ABC transporter ATPase [K03767; EC 5.2.1.8]
PG1C_01940: hypothetical protein [K03585]
PG1C_04215: hemolysin
PG1C_08620: RND transporter MFP subunit [K03585]
PG1C_04210: acriflavine resistance protein
PG1C_08625: RND transporter [K18138]
PG1C_13115: channel protein TolC [K12340]
PG1C_06640: UDP-N-acetylglucosamine acyltransferase [K00677; EC 2.3.1.129]
